Carbohydrate-active enzymes of one genome, by CAZy family (locus or protein name [GenBank protein]).
Glycoside Hydrolases (GH) in 5 proteins; GlycosylTransferases (GT) in 5 proteins; Carbohydrate-Binding Modules (CBM) in 7 proteins

GH23 (1): KEA98_00205 [QUK87726.1]
GH23+CBM50+CBM50 (1): KEA98_03100 [QUK87332.1]
GH57 (2): KEA98_01765 [QUK87996.1]; KEA98_00750 [QUK87823.1]
GH63 (1): KEA98_04605 [QUK87596.1]
GT26 (1): KEA98_01400 [QUK87934.1]
GT28 (1): KEA98_02590 (MurG) [QUK88139.1]
GT51 (1): KEA98_03525 [QUK87403.1]
GT119 (2): KEA98_02470 (RodA) [QUK88121.1]; KEA98_01910 (FtsW) [QUK88022.1]
CBM50 (4): KEA98_03530 [QUK88189.1]; KEA98_01305 [QUK87919.1]; KEA98_00790 [QUK87831.1]; KEA98_00200 [QUK87725.1]
CBM50+CBM50 (2): KEA98_04285 [QUK87541.1]; KEA98_02185 [QUK88072.1]

Name of this entry: Treponema pallidum MD26x.